Gut microbiome atlas model msp_1377: Pentose and glucuronate interconversions
Organism: Collinsella sp. UBA1690 (metagenomic species pangenome msp_1377)
4 reactions.
The model file names no subsystems; reactions are grouped by the subsystem or pathway that their identifiers have in BiGG, VMH, KEGG or MetaCyc, so a group may be only a fragment of its pathway.

1. 2,5-dioxopentanoate:NADP+ 5-oxidoreductase (rxn00196), EC 1.2.1.26
   H2O + NADP + 2,5-Dioxopentanoate → NADPH + 2-Oxoglutarate + 2 H+  (cytosol)

2. UTP:alpha-D-glucose-1-phosphate uridylyltransferase (rxn00213), EC 2.7.7.9
   UTP + Glucose-1-phosphate ⇌ PPi + UDP-glucose  (cytosol)

3. D-xylose:NADP+ 1-oxidoreductase (rxn01042), EC 1.1.1.179
   NADP + Xylose ⇌ NADPH + H+ + D-Xylonolactone  (cytosol)

4. D-Altronate:NAD+ 3-oxidoreductase (rxn01857), EC 1.1.1.58
   NAD + D-Altronate ⇌ NADH + H+ + D-Tagaturonate  (cytosol)